FAD biosynthesis in Mitsuokella jalaludinii

Class: Cofactor biosynthesis. Proteins placed by automatic annotation (unreviewed entries).

Sub-pathway: FAD from FMN
Step 1 of 1: FAD synthase (EC 2.7.7.2); riboflavin kinase (EC 2.7.1.26). Genes: ribF (ERS852385_01729, A0A174AZ19)
  FMN + ATP + H(+) = FAD + diphosphate [RHEA:17237]
  riboflavin + ATP = FMN + ADP + H(+) [RHEA:14357]
